Aromatic Acid Breakdown in Clostridium oryzae DSM 28571
Subsystem of EMBL GEMs Clostridium oryzae DSM 28571, a genome-scale metabolic model of Clostridium oryzae DSM 28571. It holds 3 reactions and 2 genes.
The model file names no subsystems; reactions are grouped by the subsystem or pathway that their identifiers have in BiGG, VMH, KEGG or MetaCyc, so a group may be only a fragment of its pathway.

1. HPA permease (3HOXPACt2pp)
   H+ [periplasm] + 3 Hydroxyphenylacetic acid [periplasm] => H+ [cytosol] + 3 Hydroxyphenylacetic acid [cytosol]
   Genes: WP_079422874.1

2. HPA monooxygenase (3HPAOX), EC 1.14.14.9
   H+ + NADH + O2 + 3 Hydroxyphenylacetic acid => H2O + NAD+ + 3-4-Dihydroxyphenylacetate  (cytosol)

3. Phenylacetic acid transport via outer membrane porin (PACt1)
   Phenylacetic acid [extracellular space] <=> Phenylacetic acid [periplasm]
   Genes: WP_079422745.1